One subsystem of AGORA2 Treponema denticola AL 2, a genome-scale metabolic model of Treponema denticola AL 2, version 2.01: 11 reactions and 10 genes.

1. NAD Kinase, EC 2.7.1.23
   ATP + Nicotinamide adenine dinucleotide -> ADP + proton + Nicotinamide adenine dinucleotide phosphate  (cytosol)
   Genes: HMPREF9730_RS01125

2. NAD kinase (dTTP), EC 2.7.1.23
   dTTP + Nicotinamide adenine dinucleotide -> dTDP + proton + Nicotinamide adenine dinucleotide phosphate  (cytosol)
   Genes: HMPREF9730_RS01125

3. Purine-Nucleoside Phosphorylase, EC 2.4.2.-, 2.4.2.1
   hydrogenphosphate + N-Ribosylnicotinamide <-> proton + Nicotinamide + alpha-D-Ribose 1-phosphate  (cytosol)
   Genes: HMPREF9730_RS06065

4. nucleotide phosphatase, EC 2.4.2.1
   proton + Nicotinate + alpha-D-Ribose 1-phosphate <-> Nicotinate D-ribonucleoside + hydrogenphosphate  (cytosol)
   Genes: HMPREF9730_RS06065

5. NAD(P) transhydrogenase (B-specific), EC 1.6.1.1
   Nicotinamide adenine dinucleotide + Nicotinamide adenine dinucleotide phosphate - reduced <-> Nicotinamide adenine dinucleotide - reduced + Nicotinamide adenine dinucleotide phosphate  (cytosol)
   Genes: (HMPREF9730_RS02955 or HMPREF9730_RS02950) or HMPREF9730_RS02960

6. NAD synthase (nh3), EC 6.3.1.5, 6.3.5.1
   ATP + Deamino-NAD+ + Ammonium -> AMP + proton + Nicotinamide adenine dinucleotide + Diphosphate  (cytosol)
   Genes: HMPREF9730_RS01970

7. NAD Synthase (Glutamine-Hydrolysing), EC 6.3.5.1
   ATP + Deamino-NAD+ + L-glutamine + Water -> AMP + L-glutamate + proton + Nicotinamide adenine dinucleotide + Diphosphate  (cytosol)
   Genes: HMPREF9730_RS01970

8. NAPRTase, EC 2.4.2.11
   proton + Nicotinate + 5-Phospho-alpha-D-ribose 1-diphosphate -> Nicotinate D-ribonucleotide + Diphosphate  (cytosol)
   Genes: HMPREF9730_RS07390

9. Nicotinate-Nucleotide Adenylyltransferase, EC 2.7.7.1, 2.7.7.18
   ATP + proton + Nicotinate D-ribonucleotide -> Deamino-NAD+ + Diphosphate  (cytosol)
   Genes: HMPREF9730_RS00140

10. Nicotinate-nucleotide dimethylbenzimidazole phosphoribosyltransferase, EC 2.4.2.21
   5,6-Dimethylbenzimidazole + Nicotinate D-ribonucleotide -> N1-(5-Phospho-alpha-D-ribosyl)-5,6-dimethylbenzimidazole + proton + Nicotinate  (cytosol)
   Genes: HMPREF9730_RS04165

11. Nicotinate D-Ribonucleotide Phosphohydrolase, EC 3.1.3.-, 3.1.3.5
   Water + Nicotinate D-ribonucleotide -> Nicotinate D-ribonucleoside + hydrogenphosphate  (cytosol)
   Genes: HMPREF9730_RS10955

Genes: HMPREF9730_RS01125, HMPREF9730_RS01970, HMPREF9730_RS07390, HMPREF9730_RS00140, HMPREF9730_RS04165, HMPREF9730_RS06065, HMPREF9730_RS10955, HMPREF9730_RS02955, HMPREF9730_RS02950, HMPREF9730_RS02960

Subsystem: NAD metabolism